# Carbohydrate metabolism > nucleotide sugar biosynthesis > GDP-D-mannose biosynthesis > GDP-D-mannose pyrophosphorylase activator (KONJAC)

Organism: Trochodendron aralioides
Source: MapMan bin assignment (PLAZA 5.0)

Genes assigned to this bin (2):
- TAR374G1622
- TAR629G1365

Identifier: 3.13.1.2
Parent bin: Carbohydrate metabolism > nucleotide sugar biosynthesis > GDP-D-mannose biosynthesis
